Organism: Pseudofrankia asymbiotica. Proteins placed by automatic annotation (unreviewed entries).

Sub-pathway: menaquinol from 1,4-dihydroxy-2-naphthoate
Step 2 of 2: demethylmenaquinone methyltransferase (EC 2.1.1.163). Genes: menG (BL253_15450, A0A1V2IAS5)
  a 2-demethylmenaquinol + S-adenosyl-L-methionine = a menaquinol + S-adenosyl-L-homocysteine + H(+) [RHEA:42640]

Not placed at a step:
Member: futalosine hydrolase (EC 3.2.2.26). Genes: mqnB (BL253_12525, A0A1V2IBU8)
  futalosine + H2O = dehypoxanthine futalosine + hypoxanthine [RHEA:25904]
Member: aminodeoxyfutalosine synthase (EC 2.5.1.120). Genes: mqnE (BL253_15375, A0A1V2IAA7)
  3-[(1-carboxyvinyl)-oxy]benzoate + S-adenosyl-L-methionine + H2O = 6-amino-6-deoxyfutalosine + hydrogencarbonate + L-methionine + H(+) [RHEA:33075]
Member: cyclic dehypoxanthinyl futalosine synthase (EC 1.21.98.1). Genes: mqnC (BL253_15445, A0A1V2IAF1)
  dehypoxanthine futalosine + S-adenosyl-L-methionine = cyclic dehypoxanthinylfutalosinate + 5'-deoxyadenosine + L-methionine + H(+) [RHEA:33083]
Member: 5,8-dihydroxy-2-naphthoate synthase (EC 4.1.99.29). Genes: mqnD (BL253_12530, A0A1V2IBV2)
  cyclic dehypoxanthinylfutalosinate = 1,4-dihydroxy-6-naphthoate + dihydroxyacetone [RHEA:33087]
Member: chorismate dehydratase (EC 4.2.1.151). Genes: mqnA (BL253_15390, A0A1V2IAG8)
  chorismate = 3-[(1-carboxyvinyl)-oxy]benzoate + H2O [RHEA:40051]

Pathway: menaquinone biosynthesis (quinol/quinone metabolism) in Pseudofrankia asymbiotica.
